Siroheme biosynthesis in Thermovenabulum gondwanense

Class: Porphyrin-containing compound metabolism. Proteins placed by automatic annotation (unreviewed entries).

Other members. Genes: ATZ99_08360 (A0A162MRK6)
